Efferocytosis - Pseudolysobacter antarcticus
KEGG pathway xbc04148
Organism: Pseudolysobacter antarcticus (Prokaryotes > Bacteria > other Gammaproteobacteria > Pseudolysobacter)
Genes are placed on KEGG's reference pathway by orthology. The organism may not use every step.
Only part of this genome's gene assignments is listed here.
Class: Cellular Processes > Transport and catabolism

Genes
* petA (ELE36_05215): ubiquinol-cytochrome c reductase iron-sulfur subunit [K00411; EC 7.1.1.8]
* rocF (ELE36_16755): arginase [K01476; EC 3.5.3.1]
